A KEGG organism pathway
Organism: Candidatus Phytoplasma ziziphi (Prokaryotes > Bacteria > Mycoplasmatota > Phytoplasma)
The steps and any description are KEGG's general ones. This genome's genes are matched to them by orthology.

Reactions:
* (R)-Lipoate => Lipoyl-AMP. ATP + (R)-Lipoate <=> Diphosphate + Lipoyl-AMP (R07770, EC 6.3.1.20). Catalysed by lipoate---protein ligase: CWO85_01680.
* Octanoic acid => [Lipoyl-carrier protein E2]-N6-octanoyl-L-lysine. ATP + Octanoic acid + Lipoyl-carrier protein E2 <=> [Lipoyl-carrier protein E2]-N6-octanoyl-L-lysine + AMP + Diphosphate (R12429, EC 6.3.1.20). Catalysed by lipoate---protein ligase: CWO85_01680.
* (R)-Lipoate => Lipoylprotein. ATP + (R)-Lipoate + Glycine cleavage system H <=> Lipoylprotein + AMP + Diphosphate (R12433, EC 6.3.1.20). Catalysed by lipoate---protein ligase: CWO85_01680.
* Dihydrolipoate => Dihydrolipoyl-AMP. ATP + Dihydrolipoate <=> Dihydrolipoyl-AMP + Diphosphate (R12434). Catalysed by lipoate---protein ligase: CWO85_01680.
* (R)-Lipoate => Enzyme N6-(lipoyl)lysine. ATP + (R)-Lipoate + Lipoyl-carrier protein E2 <=> Enzyme N6-(lipoyl)lysine + AMP + Diphosphate (R12449, EC 6.3.1.20). Catalysed by lipoate---protein ligase: CWO85_01680.

This pathway is Lipoic acid metabolism - Candidatus Phytoplasma ziziphi.
KEGG pathway pzi00785
Class: Metabolism > Metabolism of cofactors and vitamins
